A KEGG organism pathway
Organism: Paraconexibacter sp. AEG42_29 (Prokaryotes > Bacteria > Actinomycetota > Paraconexibacter)
Projected from a reference pathway through KEGG orthologs, so not all of it need apply to this organism.
Only part of this genome's gene assignments is listed here.

[Reactions]
- L-Glutamate => gamma-L-Glutamyl-L-cysteine. ATP + L-Glutamate + L-Cysteine <=> ADP + Orthophosphate + gamma-L-Glutamyl-L-cysteine (R00894, EC 6.3.2.2). Catalysed by glutamate---cysteine ligase / carboxylate-amine ligase: DSM112329_04318.
- Glutathione => Cys-Gly + L-Glutamate. Glutathione + H2O <=> Cys-Gly + L-Glutamate (R00494, EC 3.4.19.13). Catalysed by gamma-glutamyltranspeptidase / glutathione hydrolase: ggt_1 (DSM112329_02281), ggt_2 (DSM112329_03998).
- Cys-Gly => Glycine + L-Cysteine. Cys-Gly + H2O <=> L-Cysteine + Glycine (R00899, EC 3.4.11.1). Catalysed by leucyl aminopeptidase: pepA (DSM112329_03977).
- Glutathione + L-Amino acid => (5-L-Glutamyl)-L-amino acid + Cys-Gly. Glutathione + L-Amino acid <=> Cys-Gly + (5-L-Glutamyl)-L-amino acid (R01262, EC 2.3.2.2). Catalysed by gamma-glutamyltranspeptidase / glutathione hydrolase: ggt_1, ggt_2.
- R-S-Glutathione => R-S-Cysteinylglycine + L-Glutamate. R-S-Glutathione + H2O <=> R-S-Cysteinylglycine + L-Glutamate (R03916, EC 2.3.2.2). Catalysed by gamma-glutamyltranspeptidase / glutathione hydrolase: ggt_1, ggt_2.
- R-S-Cysteinylglycine => S-Substituted L-cysteine + Glycine. R-S-Cysteinylglycine + H2O <=> S-Substituted L-cysteine + Glycine (R04951, EC 3.4.11.1). Catalysed by leucyl aminopeptidase: pepA.
- NADP+ => NADPH. Isocitrate + NADP+ <=> 2-Oxoglutarate + CO2 + NADPH + H+ (R00267, EC 1.1.1.42). Catalysed by isocitrate dehydrogenase: icd_2 (DSM112329_04383).
- NADP+ => NADPH. beta-D-Glucose 6-phosphate + NADP+ <=> D-Glucono-1,5-lactone 6-phosphate + NADPH + H+ (R02736, EC 1.1.1.363, 1.1.1.49). Catalysed by glucose-6-phosphate 1-dehydrogenase: zwf2_1 (DSM112329_01880), zwf2_2 (DSM112329_04044).

The pathway described above: Glutathione metabolism - Paraconexibacter sp. AEG42_29
KEGG pathway parq00480
Class: Metabolism > Metabolism of other amino acids
